# Nutrient uptake > phosphorus assimilation > phosphate homeostasis > E2 ubiquitin-conjugating protein (PHO2)

Organism: Chenopodium quinoa
Source: MapMan bin assignment (MapMan store resource 546)

Genes assigned to this bin (4):
- aur62010028-ra
- aur62013018-ra
- aur62014823-ra
- aur62017018-ra

Identifier: 25.3.3.1
Parent bin: Nutrient uptake > phosphorus assimilation > phosphate homeostasis
